Organism: Amblyomma aureolatum. Proteins placed by automatic annotation (unreviewed entries).

Sub-pathway: AMP from adenosine
Step 1 of 1: adenosine kinase (EC 2.7.1.20). Genes: A0A1E1XA33
  adenosine + ATP = AMP + ADP + H(+) [RHEA:20824]

Pathway: AMP biosynthesis via salvage pathway (purine metabolism) in Amblyomma aureolatum.
